L-lysine biosynthesis via DAP pathway in Clostridium magnum DSM 2767

Class: Amino-acid biosynthesis. Proteins placed by automatic annotation (unreviewed entries).

Sub-pathway: (S)-tetrahydrodipicolinate from L-aspartate
Step 1 of 4: aspartate kinase (EC 2.7.2.4). Genes: yclM (CLMAG_63640, A0A162QCD8), lysC_2 (CLMAG_33630, A0A162SM87), lysC_1 (CLMAG_15500, A0A162V2T6)
  L-aspartate + ATP = 4-phospho-L-aspartate + ADP [RHEA:23776]
Step 2 of 4: aspartate-semialdehyde dehydrogenase (EC 1.2.1.11). Genes: asd_2 (CLMAG_33620, A0A162SM73), asd_1 (CLMAG_06960, A0A162U8P9)
  L-aspartate 4-semialdehyde + phosphate + NADP(+) = 4-phospho-L-aspartate + NADPH + H(+) [RHEA:24284]
Step 3 of 4: 4-hydroxy-tetrahydrodipicolinate synthase (EC 4.3.3.7). Genes: dapA_1 (CLMAG_06950, A0A161Y5V0), dapA_2 (CLMAG_33610, A0A161YLV6)
  L-aspartate 4-semialdehyde + pyruvate = (2S,4S)-4-hydroxy-2,3,4,5-tetrahydrodipicolinate + H2O + H(+) [RHEA:34171]
Step 4 of 4: 4-hydroxy-tetrahydrodipicolinate reductase (EC 1.17.1.8). Genes: dapB_1 (CLMAG_06940, A0A161X2D1), dapB_4 (CLMAG_33600, A0A162SM60), dapB_2 (CLMAG_17970, A0A162SXF2)
  (S)-2,3,4,5-tetrahydrodipicolinate + NADP(+) + H2O = (2S,4S)-4-hydroxy-2,3,4,5-tetrahydrodipicolinate + NADPH + H(+) [RHEA:35331]
  (S)-2,3,4,5-tetrahydrodipicolinate + NAD(+) + H2O = (2S,4S)-4-hydroxy-2,3,4,5-tetrahydrodipicolinate + NADH + H(+) [RHEA:35323]

Sub-pathway: LL-2,6-diaminopimelate from (S)-tetrahydrodipicolinate (acetylase route)
Step 1 of 3: tetrahydrodipicolinate N-acetyltransferase (EC 2.3.1.89). Genes: dapH_1 (CLMAG_05620, A0A161XG19)
  (S)-2,3,4,5-tetrahydrodipicolinate + acetyl-CoA + H2O = L-2-acetamido-6-oxoheptanedioate + CoA [RHEA:13085]

Sub-pathway: LL-2,6-diaminopimelate from (S)-tetrahydrodipicolinate (aminotransferase route)
Step 1 of 1: LL-diaminopimelate aminotransferase (EC 2.6.1.83). Genes: dapL (CLMAG_24010, A0A162TFW4)
  (2S,6S)-2,6-diaminopimelate + 2-oxoglutarate = (S)-2,3,4,5-tetrahydrodipicolinate + L-glutamate + H2O + H(+) [RHEA:23988]

Sub-pathway: DL-2,6-diaminopimelate from LL-2,6-diaminopimelate
Step 1 of 1: diaminopimelate epimerase (EC 5.1.1.7). Genes: dapF (CLMAG_12500, A0A162UQZ6)
  (2S,6S)-2,6-diaminopimelate = meso-2,6-diaminopimelate [RHEA:15393]

Sub-pathway: L-lysine from DL-2,6-diaminopimelate
Step 1 of 1: diaminopimelate decarboxylase (EC 4.1.1.20). Genes: lysA_4 (CLMAG_56260, A0A161W1T4), lysA_3 (CLMAG_33640, A0A161WIS5), lysA_1 (CLMAG_03360, A0A162U1B4)
  meso-2,6-diaminopimelate + H(+) = L-lysine + CO2 [RHEA:15101]
